One subsystem of EMBL GEMs Flavobacterium antarcticum DSM 19726, a genome-scale metabolic model of Flavobacterium antarcticum DSM 19726: 83 reactions and 20 genes.
The model file names no subsystems; reactions are grouped by the subsystem or pathway that their identifiers have in BiGG, VMH, KEGG or MetaCyc, so a group may be only a fragment of its pathway.

1. 2-Acyl-sn-glycero-3-phosphatidate (n-C18:0) transporter via facilitated diffusion (periplasm)
   2-octadecanoyl-sn-glycerol 3-phosphate [periplasm] -> 2-octadecanoyl-sn-glycerol 3-phosphate [cytosol]

2. 2-Acyl-sn-glycero-3-phosphoethanolamine (n-C14:1) transporter via facilitated diffusion (periplasm)
   2-Acyl-sn-glycero-3-phosphoethanolamine (n-C14:1) [periplasm] -> 2-Acyl-sn-glycero-3-phosphoethanolamine (n-C14:1) [cytosol]

3. 2-Acyl-sn-glycero-3-phosphoethanolamine (n-C18:0) transporter via facilitated diffusion (periplasm)
   2-Acyl-sn-glycero-3-phosphoethanolamine (n-C18:0) [periplasm] -> 2-Acyl-sn-glycero-3-phosphoethanolamine (n-C18:0) [cytosol]

4. 2-Acyl-sn-glycero-3-phosphoglycerol (n-C12:0) transporter via facilitated diffusion (periplasm)
   2-Acyl-sn-glycero-3-phosphoglycerol (n-C12:0) [periplasm] -> 2-Acyl-sn-glycero-3-phosphoglycerol (n-C12:0) [cytosol]

5. 2-Acyl-sn-glycero-3-phosphoglycerol (n-C14:0) transporter via facilitated diffusion (periplasm)
   2-Acyl-sn-glycero-3-phosphoglycerol (n-C14:0) [periplasm] -> 2-Acyl-sn-glycero-3-phosphoglycerol (n-C14:0) [cytosol]

6. 2-Acyl-sn-glycero-3-phosphoglycerol (n-C14:1) transporter via facilitated diffusion (periplasm)
   2-Acyl-sn-glycero-3-phosphoglycerol (n-C14:1) [periplasm] -> 2-Acyl-sn-glycero-3-phosphoglycerol (n-C14:1) [cytosol]

7. 2-Acyl-sn-glycero-3-phosphoglycerol (n-C16:0) transporter via facilitated diffusion (periplasm)
   2-Acyl-sn-glycero-3-phosphoglycerol (n-C16:0) [periplasm] -> 2-Acyl-sn-glycero-3-phosphoglycerol (n-C16:0) [cytosol]

8. 2-Acyl-sn-glycero-3-phosphoglycerol (n-C16:1) transporter via facilitated diffusion (periplasm)
   2-Acyl-sn-glycero-3-phosphoglycerol (n-C16:1) [periplasm] -> 2-Acyl-sn-glycero-3-phosphoglycerol (n-C16:1) [cytosol]

9. 2-Acyl-sn-glycero-3-phosphoglycerol (n-C18:0) transporter via facilitated diffusion (periplasm)
   2-Acyl-sn-glycero-3-phosphoglycerol (n-C18:0) [periplasm] -> 2-Acyl-sn-glycero-3-phosphoglycerol (n-C18:0) [cytosol]

10. 2-Acyl-sn-glycero-3-phosphoglycerol (n-C18:1) transporter via facilitated diffusion (periplasm)
   2-Acyl-sn-glycero-3-phosphoglycerol (n-C18:1) [periplasm] -> 2-Acyl-sn-glycero-3-phosphoglycerol (n-C18:1) [cytosol]

11. Acetate reversible transport via proton symport (periplasm)
   Acetate [periplasm] + H+ [periplasm] <-> Acetate [cytosol] + H+ [cytosol]

12. Adenosine transport in via proton symport (periplasm)
   Adenosine [periplasm] + H+ [periplasm] <-> Adenosine [cytosol] + H+ [cytosol]
   Genes: WP_022827903.1

13. L-asparagine reversible transport via proton symport (periplasm)
   L-Asparagine [periplasm] + H+ [periplasm] <-> L-Asparagine [cytosol] + H+ [cytosol]

14. Arsenite transporter via sodium antiport (periplasm)
   Arsenite [cytosol] + Sodium [periplasm] -> Sodium [cytosol] + Arsenite [periplasm]

15. Arsenate reversible transport via symport (periplasm)
   H+ [periplasm] + Arsenate [periplasm] <-> Arsenate [cytosol] + H+ [cytosol]
   Genes: WP_022827101.1

16. L-aspartate transport in via proton symport (periplasm)
   L-Aspartate [periplasm] + H+ [periplasm] -> L-Aspartate [cytosol] + H+ [cytosol]
   Genes: WP_022827449.1

17. L-Cysteinylglycine (Cys-Gly) transport via ABC system (periplasm)
   ATP [cytosol] + H2O [cytosol] + Cys-Gly [periplasm] -> ADP [cytosol] + Cys-Gly [cytosol] + H+ [cytosol] + Phosphate [cytosol]

18. CO2 transporter via diffusion (periplasm)
   CO2 [periplasm] <-> CO2 [cytosol]
   Genes: none (spontaneous)

19. Cytidine transport in via proton symport (periplasm)
   Cytidine [periplasm] + H+ [periplasm] <-> Cytidine [cytosol] + H+ [cytosol]
   Genes: WP_022827903.1

20. Deoxyadenosine transport in via proton symport (periplasm)
   Deoxyadenosine [periplasm] + H+ [periplasm] -> Deoxyadenosine [cytosol] + H+ [cytosol]
   Genes: WP_022827903.1

21. D-arabinose transport via proton antiport (periplasm)
   H+ [periplasm] + D Arabinose [cytosol] -> H+ [cytosol] + D Arabinose [periplasm]
   Genes: WP_022826475.1

22. Deoxycytidine transport in via proton symport (periplasm)
   Deoxycytidine [periplasm] + H+ [periplasm] -> Deoxycytidine [cytosol] + H+ [cytosol]
   Genes: WP_022827903.1

23. Deoxyguanosine transport in via proton symport (periplasm)
   Deoxyguanosine [periplasm] + H+ [periplasm] -> Deoxyguanosine [cytosol] + H+ [cytosol]
   Genes: WP_022827903.1

24. Deoxyinosine transport in via proton symport (periplasm)
   Deoxyinosine [periplasm] + H+ [periplasm] -> Deoxyinosine [cytosol] + H+ [cytosol]
   Genes: WP_022827903.1

25. Deoxyuridine transport in via proton symport (periplasm)
   Deoxyuridine [periplasm] + H+ [periplasm] -> Deoxyuridine [cytosol] + H+ [cytosol]
   Genes: WP_022827903.1

26. Ethanol reversible transport via diffusion (periplasm)
   Ethanol [periplasm] <-> Ethanol [cytosol]
   Genes: none (spontaneous)

27. Fatty-acid--CoA ligase (isobutanoate transport via vectoral Co-A coupling)
   ATP [cytosol] + Coenzyme A [cytosol] + H+ [periplasm] + Isobutyrate [periplasm] -> AMP [cytosol] + H+ [cytosol] + Diphosphate [cytosol] + Isobutyryl-CoA [cytosol]
   Genes: WP_022827713.1

28. Fatty-acid--CoA ligase (butanoate transport via vectoral Co-A coupling)
   ATP [cytosol] + Coenzyme A [cytosol] + Butyrate (n-C4:0) [periplasm] + H+ [periplasm] -> AMP [cytosol] + Butanoyl-CoA [cytosol] + H+ [cytosol] + Diphosphate [cytosol]
   Genes: WP_022827713.1

29. Fatty-acid--CoA ligase (isovalerate transport via vectoral Co-A coupling)
   ATP [cytosol] + Coenzyme A [cytosol] + H+ [periplasm] + 3-Methylbutanoic acid [periplasm] -> AMP [cytosol] + H+ [cytosol] + Diphosphate [cytosol] + Isovaleryl-CoA [cytosol]
   Genes: WP_022827713.1

30. Iron (II) transport via ABC system (GTP) (periplasm)
   GTP [cytosol] + H2O [cytosol] + Fe2+ [periplasm] -> Fe2+ [cytosol] + GDP [cytosol] + H+ [cytosol] + Phosphate [cytosol]
   Genes: WP_022826803.1

31. Iron (III) transport via ABC system (GTP) (periplasm)
   GTP [cytosol] + H2O [cytosol] + Fe3+ [periplasm] -> Fe3+ [cytosol] + GDP [cytosol] + H+ [cytosol] + Phosphate [cytosol]
   Genes: WP_022826803.1

32. Formate transport via diffusion (cytoplasm to periplasm)
   Formate [cytosol] -> Formate [periplasm]

33. L-fucose transport via proton symport (periplasm)
   L-Fucose [periplasm] + H+ [periplasm] <-> L-Fucose [cytosol] + H+ [cytosol]
   Genes: WP_022828630.1

34. L-glutamate transport via proton symport, reversible (periplasm)
   L-Glutamate [periplasm] + H+ [periplasm] <-> L-Glutamate [cytosol] + H+ [cytosol]
   Genes: WP_022827449.1

35. Glycerol-3-phosphate : phosphate antiporter (periplasm)
   Phosphate [cytosol] + Glycerol 3-phosphate [periplasm] -> Glycerol 3-phosphate [cytosol] + Phosphate [periplasm]

36. Glycerol transport via channel (periplasm)
   Glycerol [cytosol] <-> Glycerol [periplasm]
   Genes: none (spontaneous)

37. Guanosine transport in via proton symport (periplasm)
   Guanosine [periplasm] + H+ [periplasm] -> Guanosine [cytosol] + H+ [cytosol]
   Genes: WP_022827903.1

38. Guanine transport via diffusion (periplasm)
   Guanine [periplasm] <-> Guanine [cytosol]

39. H2O transport via diffusion (periplasm)
   H2O [periplasm] <-> H2O [cytosol]
   Genes: none (spontaneous)

40. Hydrogen transport diffusion (periplasm)
   H2 [periplasm] <-> H2 [cytosol]
   Genes: none (spontaneous)

41. Inosine transport in via proton symport (periplasm)
   H+ [periplasm] + Inosine [periplasm] <-> H+ [cytosol] + Inosine [cytosol]
   Genes: WP_022827903.1

42. KDO(2)-lipid IV A transport via ABC system (periplasm)
   ATP [cytosol] + H2O [cytosol] + KDO(2)-lipid IV(A) [cytosol] -> ADP [cytosol] + H+ [cytosol] + Phosphate [cytosol] + KDO(2)-lipid IV(A) [periplasm]
   Genes: WP_022828194.1 or WP_022828449.1

43. L-alanyl-L-glutamate transport in via proton symport (periplasm)
   L-alanine-L-glutamate [periplasm] + H+ [periplasm] -> L-alanine-L-glutamate [cytosol] + H+ [cytosol]
   Genes: WP_022826607.1 or WP_022826609.1 or WP_022826610.1

44. L-lysine transport in via proton symport (periplasm)
   H+ [periplasm] + L-Lysine [periplasm] -> H+ [cytosol] + L-Lysine [cytosol]

45. Methanol reversible transport via diffusion (periplasm)
   Methanol [periplasm] <-> Methanol [cytosol]
   Genes: none (spontaneous)

46. Nickel transport out via antiport (periplasm)
   Nickel [cytosol] + H+ [periplasm] + Potassium [periplasm] -> H+ [cytosol] + Potassium [cytosol] + Nickel [periplasm]

47. Nitrate transport in via proton symport (periplasm)
   H+ [periplasm] + Nitrate [periplasm] -> H+ [cytosol] + Nitrate [cytosol]

48. Phosphatidate transport via ABC system (n-C12:0, periplasm)
   ATP [cytosol] + H2O [cytosol] + 1,2-didodecanoyl-sn-glycerol 3-phosphate [cytosol] -> ADP [cytosol] + H+ [cytosol] + Phosphate [cytosol] + 1,2-didodecanoyl-sn-glycerol 3-phosphate [periplasm]
   Genes: WP_022827018.1 or WP_022828194.1 or WP_022828449.1

49. Phosphatidate transport via ABC system (n-C14:0, periplasm)
   ATP [cytosol] + H2O [cytosol] + 1,2-ditetradecanoyl-sn-glycerol 3-phosphate [cytosol] -> ADP [cytosol] + H+ [cytosol] + Phosphate [cytosol] + 1,2-ditetradecanoyl-sn-glycerol 3-phosphate [periplasm]
   Genes: WP_022827018.1 or WP_022828194.1 or WP_022828449.1

50. Phosphatidate transport via ABC system (n-C14:1, periplasm)
   ATP [cytosol] + H2O [cytosol] + 1,2-ditetradec-7-enoyl-sn-glycerol 3-phosphate [cytosol] -> ADP [cytosol] + H+ [cytosol] + Phosphate [cytosol] + 1,2-ditetradec-7-enoyl-sn-glycerol 3-phosphate [periplasm]
   Genes: WP_022827018.1 or WP_022828194.1 or WP_022828449.1

51. Phosphatidate transport via ABC system (n-C16:0, periplasm)
   ATP [cytosol] + H2O [cytosol] + 1,2-dihexadecanoyl-sn-glycerol 3-phosphate [cytosol] -> ADP [cytosol] + H+ [cytosol] + Phosphate [cytosol] + 1,2-dihexadecanoyl-sn-glycerol 3-phosphate [periplasm]
   Genes: WP_022827018.1 or WP_022828194.1 or WP_022828449.1

52. Phosphatidate transport via ABC system (n-C16:1, periplasm)
   ATP [cytosol] + H2O [cytosol] + 1,2-dihexadec-9-enoyl-sn-glycerol 3-phosphate [cytosol] -> ADP [cytosol] + H+ [cytosol] + Phosphate [cytosol] + 1,2-dihexadec-9-enoyl-sn-glycerol 3-phosphate [periplasm]
   Genes: WP_022827018.1 or WP_022828194.1 or WP_022828449.1

53. Phosphatidate transport via ABC system (n-C18:0, periplasm)
   ATP [cytosol] + H2O [cytosol] + 1,2-dioctadecanoyl-sn-glycerol 3-phosphate [cytosol] -> ADP [cytosol] + H+ [cytosol] + Phosphate [cytosol] + 1,2-dioctadecanoyl-sn-glycerol 3-phosphate [periplasm]
   Genes: WP_022827018.1 or WP_022828194.1 or WP_022828449.1

54. Phosphatidate transport via ABC system (n-C18:1, periplasm)
   ATP [cytosol] + H2O [cytosol] + 1,2-dioctadec-11-enoyl-sn-glycerol 3-phosphate [cytosol] -> ADP [cytosol] + H+ [cytosol] + Phosphate [cytosol] + 1,2-dioctadec-11-enoyl-sn-glycerol 3-phosphate [periplasm]
   Genes: WP_022827018.1 or WP_022828194.1 or WP_022828449.1

55. Phosphatidylethanolamine transport via ABC system (n-C12:0, periplasm)
   ATP [cytosol] + H2O [cytosol] + Phosphatidylethanolamine (didodecanoyl, n-C12:0) [cytosol] -> ADP [cytosol] + H+ [cytosol] + Phosphate [cytosol] + Phosphatidylethanolamine (didodecanoyl, n-C12:0) [periplasm]
   Genes: WP_022827018.1 or WP_022827372.1 or WP_022828194.1 or WP_022828449.1

56. Phosphatidylethanolamine transport via ABC system (n-C14:0, periplasm)
   ATP [cytosol] + H2O [cytosol] + Phosphatidylethanolamine (ditetradecanoyl, n-C14:0) [cytosol] -> ADP [cytosol] + H+ [cytosol] + Phosphate [cytosol] + Phosphatidylethanolamine (ditetradecanoyl, n-C14:0) [periplasm]
   Genes: WP_022827018.1 or WP_022828194.1 or WP_022828449.1

57. Phosphatidylethanolamine transport via ABC system (n-C14:1, periplasm)
   ATP [cytosol] + H2O [cytosol] + Phosphatidylethanolamine (ditetradec-7-enoyl, n-C14:1) [cytosol] -> ADP [cytosol] + H+ [cytosol] + Phosphate [cytosol] + Phosphatidylethanolamine (ditetradec-7-enoyl, n-C14:1) [periplasm]
   Genes: WP_022827018.1 or WP_022828194.1 or WP_022828449.1

58. Phosphatidylethanolamine transport via ABC system (n-C16:0, periplasm)
   ATP [cytosol] + H2O [cytosol] + Phosphatidylethanolamine (dihexadecanoyl, n-C16:0) [cytosol] -> ADP [cytosol] + H+ [cytosol] + Phosphate [cytosol] + Phosphatidylethanolamine (dihexadecanoyl, n-C16:0) [periplasm]
   Genes: WP_022827018.1 or WP_022827372.1 or WP_022828194.1 or WP_022828449.1

59. Phosphatidylethanolamine transport via ABC system (n-C16:1, periplasm)
   ATP [cytosol] + H2O [cytosol] + Phosphatidylethanolamine (dihexadec-9enoyl, n-C16:1) [cytosol] -> ADP [cytosol] + H+ [cytosol] + Phosphate [cytosol] + Phosphatidylethanolamine (dihexadec-9enoyl, n-C16:1) [periplasm]
   Genes: WP_022827018.1 or WP_022827372.1 or WP_022828194.1 or WP_022828449.1

60. Phosphatidylethanolamine transport via ABC system (n-C18:0, periplasm)
   ATP [cytosol] + H2O [cytosol] + Phosphatidylethanolamine (dioctadecanoyl, n-C18:0) [cytosol] -> ADP [cytosol] + H+ [cytosol] + Phosphate [cytosol] + Phosphatidylethanolamine (dioctadecanoyl, n-C18:0) [periplasm]
   Genes: WP_022827018.1 or WP_022827372.1 or WP_022828194.1 or WP_022828449.1

61. Phosphatidylethanolamine transport via ABC system (n-C18:1, periplasm)
   ATP [cytosol] + H2O [cytosol] + Phosphatidylethanolamine (dioctadec-11-enoyl, n-C18:1) [cytosol] -> ADP [cytosol] + H+ [cytosol] + Phosphate [cytosol] + Phosphatidylethanolamine (dioctadec-11-enoyl, n-C18:1) [periplasm]
   Genes: WP_022827018.1 or WP_022827372.1 or WP_022828194.1 or WP_022828449.1

62. Phosphatidylglycerol transport via ABC system (n-C12:0, periplasm)
   ATP [cytosol] + H2O [cytosol] + Phosphatidylglycerol (didodecanoyl, n-C12:0) [cytosol] -> ADP [cytosol] + H+ [cytosol] + Phosphate [cytosol] + Phosphatidylglycerol (didodecanoyl, n-C12:0) [periplasm]
   Genes: WP_022827018.1 or WP_022828194.1 or WP_022828449.1

63. Phosphatidylglycerol transport via ABC system (n-C14:0, periplasm)
   ATP [cytosol] + H2O [cytosol] + Phosphatidylglycerol (ditetradecanoyl, n-C14:0) [cytosol] -> ADP [cytosol] + H+ [cytosol] + Phosphate [cytosol] + Phosphatidylglycerol (ditetradecanoyl, n-C14:0) [periplasm]
   Genes: WP_022827018.1 or WP_022828194.1 or WP_022828449.1

64. Phosphatidylglycerol transport via ABC system (n-C14:1, periplasm)
   ATP [cytosol] + H2O [cytosol] + Phosphatidylglycerol (ditetradec-7-enoyl, n-C14:1) [cytosol] -> ADP [cytosol] + H+ [cytosol] + Phosphate [cytosol] + Phosphatidylglycerol (ditetradec-7-enoyl, n-C14:1) [periplasm]
   Genes: WP_022827018.1 or WP_022828194.1 or WP_022828449.1

65. Phosphatidylglycerol transport via ABC system (n-C16:0, periplasm)
   ATP [cytosol] + H2O [cytosol] + Phosphatidylglycerol (dihexadecanoyl, n-C16:0) [cytosol] -> ADP [cytosol] + H+ [cytosol] + Phosphate [cytosol] + Phosphatidylglycerol (dihexadecanoyl, n-C16:0) [periplasm]
   Genes: WP_022827018.1 or WP_022828194.1 or WP_022828449.1

66. Phosphatidylglycerol transport via ABC system (n-C16:1, periplasm)
   ATP [cytosol] + H2O [cytosol] + Phosphatidylglycerol (dihexadec-9-enoyl, n-C16:1) [cytosol] -> ADP [cytosol] + H+ [cytosol] + Phosphate [cytosol] + Phosphatidylglycerol (dihexadec-9-enoyl, n-C16:1) [periplasm]
   Genes: WP_022827018.1 or WP_022828194.1 or WP_022828449.1

67. Phosphatidylglycerol transport via ABC system (n-C18:0, periplasm)
   ATP [cytosol] + H2O [cytosol] + Phosphatidylglycerol (dioctadecanoyl, n-C18:0) [cytosol] -> ADP [cytosol] + H+ [cytosol] + Phosphate [cytosol] + Phosphatidylglycerol (dioctadecanoyl, n-C18:0) [periplasm]
   Genes: WP_022827018.1 or WP_022828194.1 or WP_022828449.1

68. Phosphatidylglycerol transport via ABC system (n-C18:1, periplasm)
   ATP [cytosol] + H2O [cytosol] + Phosphatidylglycerol (dioctadec-11-enoyl, n-C18:1) [cytosol] -> ADP [cytosol] + H+ [cytosol] + Phosphate [cytosol] + Phosphatidylglycerol (dioctadec-11-enoyl, n-C18:1) [periplasm]
   Genes: WP_022827018.1 or WP_022828194.1 or WP_022828449.1

69. Phosphatidylglycerophosphate transport via ABC system (n-C14:1, periplasm)
   ATP [cytosol] + H2O [cytosol] + Phosphatidylglycerophosphate (ditetradec-7-enoyl, n-C14:1) [cytosol] -> ADP [cytosol] + H+ [cytosol] + Phosphate [cytosol] + Phosphatidylglycerophosphate (ditetradec-7-enoyl, n-C14:1) [periplasm]
   Genes: WP_022827018.1 or WP_022828194.1 or WP_022828449.1

70. Inorganic diphosphatase (one proton translocation) (periplasm), EC 3.6.1.1
   H2O [cytosol] + Diphosphate [cytosol] -> 2 Phosphate [cytosol] + H+ [periplasm]
   Genes: WP_022826623.1

71. H+/Propionate symporter (periplasm)
   H+ [periplasm] + Propionate (n-C3:0) [periplasm] -> H+ [cytosol] + Propionate (n-C3:0) [cytosol]

72. L-Prolinylglycine (Pro-Gly) transport via ABC system (periplasm)
   ATP [cytosol] + H2O [cytosol] + L-Prolinylglycine [periplasm] -> ADP [cytosol] + H+ [cytosol] + Phosphate [cytosol] + L-Prolinylglycine [cytosol]

73. Pyruvate reversible transport via proton symport (periplasm)
   H+ [periplasm] + Pyruvate [periplasm] <-> H+ [cytosol] + Pyruvate [cytosol]

74. D-tartrate transport via proton symport (3 H) (periplasm)
   3 H+ [periplasm] + D-tartrate [periplasm] -> 3 H+ [cytosol] + D-tartrate [cytosol]

75. Thymidine transport in via proton symport (periplasm)
   H+ [periplasm] + Thymidine [periplasm] <-> H+ [cytosol] + Thymidine [cytosol]
   Genes: WP_022827903.1

76. Toluene transport via diffusion
   Toluene [periplasm] <-> Toluene [cytosol]

77. Uridine transport in via proton symport (periplasm)
   H+ [periplasm] + Uridine [periplasm] <-> H+ [cytosol] + Uridine [cytosol]
   Genes: WP_022827903.1

78. L-valine reversible transport via proton symport (periplasm)
   H+ [periplasm] + L-Valine [periplasm] <-> H+ [cytosol] + L-Valine [cytosol]

79. Xanthosine transport via proton symport (periplasm)
   H+ [periplasm] + Xanthosine [periplasm] <-> H+ [cytosol] + Xanthosine [cytosol]
   Genes: WP_022827903.1

80. L-cysteine uptake via ABC system (periplasm), EC 3.6.3.21
   ATP [cytosol] + H2O [cytosol] + L-Cysteine [periplasm] -> ADP [cytosol] + L-Cysteine [cytosol] + H+ [cytosol] + Phosphate [cytosol]

81. L-cysteine export via facilitated transport
   L-Cysteine [cytosol] -> L-Cysteine [periplasm]
   Genes: WP_026718825.1

82. Indole transport via proton symport, irreversible (periplasm)
   H+ [cytosol] + Indole [cytosol] -> H+ [periplasm] + Indole [periplasm]
   Genes: WP_022827436.1 or WP_022827718.1 or WP_022828166.1 or (WP_022827717.1 and WP_022827718.1)

83. Indole transport via proton symport, reversible (periplasm)
   H+ [periplasm] + Indole [periplasm] <-> H+ [cytosol] + Indole [cytosol]

Subsystem: Transport, Inner Membrane